AGORA2 Eggerthella lenta Valencia: Beta-alanine metabolism
Organism: Eggerthella lenta Valencia
6 reactions and 10 genes.

1. Aminobutyraldehyde Dehydrogenase (ABUTD), EC 1.2.1.-, 1.2.1.19, 1.2.1.3
   4-Aminobutanal + H2O + NAD+ -> 4-Aminobutanoate + 2 H+ + NADH  (cytosol)
   Genes: (Eggerthella_lenta_Valencia.CDS.2340_CDS or Eggerthella_lenta_Valencia.CDS.2340) or (Eggerthella_lenta_Valencia.CDS.889_CDS or Eggerthella_lenta_Valencia.CDS.889)
   Rhea 19108; KEGG R02549; MetaNetX MNXR95191

2. 4-Aminobutyraldehyde:nad[c]+ oxidoreductase (ABUTR), EC 1.2.1.3
   4-Aminobutanal + H2O + NADP+ <-> 4-Aminobutanoate + 2 H+ + NADPH  (cytosol)
   Genes: Eggerthella_lenta_Valencia.CDS.2340_CDS or Eggerthella_lenta_Valencia.CDS.2340
   MetaNetX MNXR14923

3. Aspartate 1-Decarboxylase (ASP1DC), EC 4.1.1.11, 4.1.1.15
   L-aspartate + H+ -> beta-alanine + CO2  (cytosol)
   Genes: Eggerthella_lenta_Valencia.CDS.2448_CDS or Eggerthella_lenta_Valencia.CDS.2448
   Rhea 19500; KEGG R00489; MetaNetX MNXR96077

4. N-Acetyl-beta-alanine amidohydrolase (NABALAAH)
   H2O + N-Acetyl-beta-alanine <-> Acetate + beta-alanine  (cytosol)
   Genes: Eggerthella_lenta_Valencia.CDS.425_CDS or Eggerthella_lenta_Valencia.CDS.425

5. beta-Alanyl-CoA cmmonia-lyase (BACOAAL)
   beta-Alanyl-CoA <-> H+ + Ammonium + acryloyl-CoA(4-)  (cytosol)
   Genes: Eggerthella_lenta_Valencia.CDS.1898 or Eggerthella_lenta_Valencia.CDS.1898_CDS

6. Beta-Aminopropion Aldehyde:NAD+ Oxidoreductase (BAMPPALDOX)
   beta-Aminopropion aldehyde + H2O + NAD+ -> beta-alanine + 2 H+ + NADH  (cytosol)
   Genes: Eggerthella_lenta_Valencia.CDS.2340 or Eggerthella_lenta_Valencia.CDS.2340_CDS
   MetaNetX MNXR95891

Genes: Eggerthella_lenta_Valencia.CDS.2340_CDS, Eggerthella_lenta_Valencia.CDS.2340, Eggerthella_lenta_Valencia.CDS.889_CDS, Eggerthella_lenta_Valencia.CDS.889, Eggerthella_lenta_Valencia.CDS.2448_CDS, Eggerthella_lenta_Valencia.CDS.2448, Eggerthella_lenta_Valencia.CDS.1898, Eggerthella_lenta_Valencia.CDS.1898_CDS, Eggerthella_lenta_Valencia.CDS.425_CDS, Eggerthella_lenta_Valencia.CDS.425